A KEGG organism pathway
Organism: Acidovorax sp. JS42 (Prokaryotes > Bacteria > Betaproteobacteria > Acidovorax)
The steps and any description are KEGG's general ones. This genome's genes are matched to them by orthology.

Reactions:
* 4-Maleylacetoacetate <=> 4-Fumarylacetoacetate (R03181, EC 5.2.1.2). Catalysed by maleylacetoacetate isomerase: Ajs_2077.
* 4-Fumarylacetoacetate => Fumarate + Acetoacetate. Acetoacetate + Fumarate <=> 4-Fumarylacetoacetate + H2O (R01364, EC 3.7.1.2). Catalysed by fumarylacetoacetate (FAA) hydrolase: Ajs_0449.
* Acrylamide => Acrylic acid. Acrylic acid + Ammonia <=> Acrylamide + H2O (R05551, EC 3.5.1.4). Catalysed by amidase: Ajs_2248.
* 3-Vinylcatechol => 2-Hydroxy-6-oxoocta-2,4,7-trienoate. 3-Vinylcatechol + Oxygen <=> 2-Hydroxy-6-oxoocta-2,4,7-trienoate (R05404, EC 1.13.11.2). Catalysed by catechol 2,3-dioxygenase: Ajs_0214, Ajs_0218.
* 2-Hydroxy-6-oxoocta-2,4,7-trienoate => Acrylic acid + 2-Hydroxy-2,4-pentadienoate. 2-Hydroxy-6-oxoocta-2,4,7-trienoate + H2O <=> 2-Hydroxy-2,4-pentadienoate + Acrylic acid (R05362, EC 3.7.1.9). Catalysed by 2-hydroxymuconate-semialdehyde hydrolase: Ajs_0221.
* 2-Phenylacetamide => Phenylacetic acid. 2-Phenylacetamide + H2O <=> Phenylacetic acid + Ammonia (R02540, EC 3.5.1.4). Catalysed by amidase: Ajs_2248.

Compounds on the reference map, across all species:
Fumarate; Acetoacetate; (S)-Lactate; Acrylic acid; Homogentisate; 2-Hydroxy-2,4-pentadienoate; Phenylacetaldehyde; Lactoyl-CoA; Propenoyl-CoA; 4-Maleylacetoacetate; 4-Fumarylacetoacetate; Acrylamide; Acrylonitrile; 2-Phenylacetamide; 3-Hydroxyphenylacetate; 2-Hydroxyphenylacetate; Styrene; Styrene-cis-2,3-dihydrodiol; 3-Vinylcatechol; Phenylacetic acid; 2-Hydroxy-6-oxoocta-2,4,7-trienoate; Phenylacetonitrile; (Z)-Phenylacetaldehyde oxime; (S)-2-Phenyloxirane

This pathway is Styrene degradation - Acidovorax sp. JS42.
KEGG pathway ajs00643
Class: Metabolism > Xenobiotics biodegradation and metabolism

Related pathways:
* Citrate cycle (TCA cycle); Phenylalanine metabolism; Benzoate degradation; Pyruvate metabolism; Propanoate metabolism; Ethylbenzene degradation
